A/V-type ATP synthase in Thaumasiovibrio subtropicus C4V358

Genome GCF_019703835.1 (Gammaproteobacteria); 4 of 8 orthologous groups present.

- NtpA, Archaeal/vacuolar-type H+-ATPase catalytic subunit A/Vma1 (COG1155; EC 7.1.2.2): TSUB_RS11010 (WP_087025840.1, 612 aa)
  ATP + H2O + 4 H(+)(in) = ADP + phosphate + 5 H(+)(out)
- NtpB, Archaeal/vacuolar-type H+-ATPase subunit B/Vma2 (COG1156; EC 7.1.2.2): TSUB_RS10980 (WP_087025858.1, 457 aa)
  ATP + H2O + 4 H(+)(in) = ADP + phosphate + 5 H(+)(out)
- NtpI, Archaeal/vacuolar-type H+-ATPase subunit I/STV1 (COG1269; EC 7.1.2.2): TSUB_RS10990 (WP_087025853.1, 601 aa)
  ATP + H2O + 4 H(+)(in) = ADP + phosphate + 5 H(+)(out)
- NtpD, Archaeal/vacuolar-type H+-ATPase subunit D/Vma8 (COG1394; EC 7.1.2.2): TSUB_RS10985 (WP_087025855.1, 207 aa)
  ATP + H2O + 4 H(+)(in) = ADP + phosphate + 5 H(+)(out)
Not found in this genome: NtpE (COG1390), NtpF (COG1436), NtpC (COG1527), NtpH (COG2811)
